A KEGG organism pathway
Organism: Pseudomonas paraeruginosa PA7 (Prokaryotes > Bacteria > other Gammaproteobacteria > Pseudomonas)
Derived from the reference map by orthology, which does not show that the pathway is active here.

Reaction sequence 1 (genes listed for only part of it)
(1) GTP => Formamidopyrimidine nucleoside triphosphate. GTP + H2O <=> Formamidopyrimidine nucleoside triphosphate (R00428, EC 3.5.4.16). Catalysed by GTP cyclohydrolase IA: folE2 (PSPA7_1690), folE1 (PSPA7_3598); GTP cyclohydrolase IB: PSPA7_6341.
(2) Formamidopyrimidine nucleoside triphosphate => 2,5-Diaminopyrimidine nucleoside triphosphate. Formamidopyrimidine nucleoside triphosphate + H2O <=> 2,5-Diaminopyrimidine nucleoside triphosphate + Formate (R05046, EC 3.5.4.16). Catalysed by GTP cyclohydrolase IA: folE2, folE1; GTP cyclohydrolase IB: PSPA7_6341.
(3) 2,5-Diaminopyrimidine nucleoside triphosphate <=> 2,5-Diamino-6-(5'-triphosphoryl-3',4'-trihydroxy-2'-oxopentyl)-amino-4-oxopyrimidine (R05048, EC 3.5.4.16). Catalysed by GTP cyclohydrolase IA: folE2, folE1; GTP cyclohydrolase IB: PSPA7_6341.
(4) 2,5-Diamino-6-(5'-triphosphoryl-3',4'-trihydroxy-2'-oxopentyl)-amino-4-oxopyrimidine => 7,8-Dihydroneopterin 3'-triphosphate. 7,8-Dihydroneopterin 3'-triphosphate + H2O <=> 2,5-Diamino-6-(5'-triphosphoryl-3',4'-trihydroxy-2'-oxopentyl)-amino-4-oxopyrimidine (R04639, EC 3.5.4.16). Catalysed by GTP cyclohydrolase IA: folE2, folE1; GTP cyclohydrolase IB: PSPA7_6341.
(5) 7,8-Dihydroneopterin 3'-triphosphate => Dihydroneopterin phosphate. Reaction R04638. No gene is listed for this step.
(6) Dihydroneopterin phosphate => 7,8-Dihydroneopterin. Reaction R04621. No gene is listed for this step.
* Alternative to steps 5-6: 7,8-Dihydroneopterin 3'-triphosphate => 7,8-Dihydroneopterin. 7,8-Dihydroneopterin 3'-triphosphate + 3 H2O <=> 7,8-Dihydroneopterin + 3 Orthophosphate (R04620, EC 3.1.3.1). Catalysed by alkaline phosphatase: phoA (PSPA7_1828); alkaline phosphatase D: PSPA7_1200.
(7) 7,8-Dihydroneopterin => 6-(Hydroxymethyl)-7,8-dihydropterin. 7,8-Dihydroneopterin <=> Glycolaldehyde + 6-(Hydroxymethyl)-7,8-dihydropterin (R03504, EC 4.1.2.25). Catalysed by 7,8-dihydroneopterin aldolase/epimerase/oxygenase: folB (PSPA7_0725).
(8) 6-(Hydroxymethyl)-7,8-dihydropterin => 6-Hydroxymethyl-7,8-dihydropterin diphosphate. ATP + 6-(Hydroxymethyl)-7,8-dihydropterin <=> AMP + 6-Hydroxymethyl-7,8-dihydropterin diphosphate (R03503, EC 2.7.6.3). Catalysed by 2-amino-4-hydroxy-6-hydroxymethyldihydropteridine diphosphokinase: PSPA7_0727, folK (PSPA7_5445).
(9) From the product of step 7: 6-(Hydroxymethyl)-7,8-dihydropterin => Dihydropteroate. 6-(Hydroxymethyl)-7,8-dihydropterin + 4-Aminobenzoate <=> Dihydropteroate + H2O (R03066, EC 2.5.1.15). Catalysed by dihydropteroate synthase: folP (PSPA7_5470); dihydropteroate synthase type 1: PSPA7_5341.
(10) From the product of step 8: 6-Hydroxymethyl-7,8-dihydropterin diphosphate => Dihydropteroate. 6-Hydroxymethyl-7,8-dihydropterin diphosphate + 4-Aminobenzoate <=> Diphosphate + Dihydropteroate (R03067, EC 2.5.1.15). Catalysed by dihydropteroate synthase: folP; dihydropteroate synthase type 1: PSPA7_5341.
(11) Dihydropteroate => Dihydrofolate. ATP + Dihydropteroate + L-Glutamate <=> ADP + Orthophosphate + Dihydrofolate (R02237, EC 6.3.2.12, 6.3.2.17). Catalysed by dihydrofolate synthase / folylpolyglutamate synthase: folC (PSPA7_2022).
(12) Dihydrofolate <=> Tetrahydrofolate. Tetrahydrofolate + NAD+ <=> Dihydrofolate + NADH + H+ (R00936, EC 1.5.1.3). Catalysed by dihydrofolate reductase: folA (PSPA7_0443); dihydromonapterin reductase / dihydrofolate reductase: PSPA7_1691. Alternatively: Tetrahydrofolate + NADP+ <=> Dihydrofolate + NADPH + H+ (R00939, EC 1.5.1.3). Catalysed by dihydrofolate reductase: folA; dihydromonapterin reductase / dihydrofolate reductase: PSPA7_1691.

Reaction sequence 2
(1) GTP => Formamidopyrimidine nucleoside triphosphate. Reaction R00428 (folE2, folE1, PSPA7_6341), as in step 1 of reaction sequence 1.
(2) Formamidopyrimidine nucleoside triphosphate => 2,5-Diaminopyrimidine nucleoside triphosphate. Reaction R05046 (folE2, folE1, PSPA7_6341), as in step 2 of reaction sequence 1.
(3) 2,5-Diaminopyrimidine nucleoside triphosphate => 2,5-Diamino-6-(5'-triphosphoryl-3',4'-trihydroxy-2'-oxopentyl)-amino-4-oxopyrimidine. Reaction R05048 (folE2, folE1, PSPA7_6341), as in step 3 of reaction sequence 1.
(4) 2,5-Diamino-6-(5'-triphosphoryl-3',4'-trihydroxy-2'-oxopentyl)-amino-4-oxopyrimidine => 7,8-Dihydroneopterin 3'-triphosphate. Reaction R04639 (folE2, folE1, PSPA7_6341), as in step 4 of reaction sequence 1.
(5) 7,8-Dihydroneopterin 3'-triphosphate => 6-Carboxy-5,6,7,8-tetrahydropterin. 7,8-Dihydroneopterin 3'-triphosphate + H2O <=> 6-Carboxy-5,6,7,8-tetrahydropterin + Acetaldehyde + Triphosphate (R09959, EC 4.1.2.50). Catalysed by 6-pyruvoyltetrahydropterin/6-carboxytetrahydropterin synthase: queD (PSPA7_2533).
(6) 6-Carboxy-5,6,7,8-tetrahydropterin => 7-Carboxy-7-carbaguanine. 6-Carboxy-5,6,7,8-tetrahydropterin <=> 7-Carboxy-7-carbaguanine + Ammonia (R10002, EC 4.3.99.3). Catalysed by 7-carboxy-7-deazaguanine synthase: PSPA7_4533.
(7) 7-Carboxy-7-carbaguanine => 7-Cyano-7-carbaguanine. 2 ATP + Ammonia + 7-Carboxy-7-carbaguanine <=> 2 AMP + 2 Diphosphate + 7-Cyano-7-carbaguanine (R09978, EC 6.3.4.20). Catalysed by 7-cyano-7-deazaguanine synthase: PSPA7_4532.
(8) 7-Cyano-7-carbaguanine => 7-Aminomethyl-7-carbaguanine. 7-Aminomethyl-7-carbaguanine + 2 NADP+ <=> 7-Cyano-7-carbaguanine + 2 NADPH + 2 H+ (R07605, EC 1.7.1.13). Catalysed by 7-cyano-7-deazaguanine reductase: queF (PSPA7_2351).

Further reactions
* GTP => 2,5-Diamino-6-(5-phospho-D-ribosylamino)pyrimidin-4(3H)-one. GTP + 4 H2O <=> Formate + 2,5-Diamino-6-(5-phospho-D-ribosylamino)pyrimidin-4(3H)-one + 2 Orthophosphate (R00425, EC 3.5.4.25). Catalysed by GTP cyclohydrolase II: ribA (PSPA7_1054); 3,4-dihydroxy 2-butanone 4-phosphate synthase / GTP cyclohydrolase II: ribB (PSPA7_1047).
* 7,8-Dihydroneopterin 3'-triphosphate => 6-Pyruvoyltetrahydropterin. 7,8-Dihydroneopterin 3'-triphosphate <=> 6-Pyruvoyltetrahydropterin + Triphosphate (R04286, EC 4.2.3.12). Catalysed by 6-pyruvoyltetrahydropterin/6-carboxytetrahydropterin synthase: queD.
* GTP => (8S)-3',8-Cyclo-7,8-dihydroguanosine 5'-triphosphate. GTP + S-Adenosyl-L-methionine + Reduced acceptor <=> (8S)-3',8-Cyclo-7,8-dihydroguanosine 5'-triphosphate + 5'-Deoxyadenosine + L-Methionine + Acceptor (R09394, EC 4.1.99.22). Catalysed by GTP 3',8-cyclase: moaA2 (PSPA7_1239), moaA1 (PSPA7_3826).
* (8S)-3',8-Cyclo-7,8-dihydroguanosine 5'-triphosphate => Precursor Z. (8S)-3',8-Cyclo-7,8-dihydroguanosine 5'-triphosphate + H2O <=> Precursor Z + Diphosphate (R11372, EC 4.6.1.17). Catalysed by cyclic pyranopterin monophosphate synthase: moaC (PSPA7_1190).
* 7,8-Dihydroneopterin 3'-triphosphate <=> 7,8-Dihydromonapterin 3'-triphosphate (R11082, EC 5.1.99.7). Catalysed by D-erythro-7,8-dihydroneopterin triphosphate epimerase: folX (PSPA7_1689).
* 7,8-Dihydroneopterin => 7,8-Dihydroxanthopterin. 7,8-Dihydroneopterin + Oxygen <=> 7,8-Dihydroxanthopterin + Formate + Glycolaldehyde (R11037, EC 1.13.11.81). Catalysed by 7,8-dihydroneopterin aldolase/epimerase/oxygenase: folB.
* 7,8-Dihydroneopterin <=> 7,8-Dihydromonapterin (R11073, EC 5.1.99.8). Catalysed by 7,8-dihydroneopterin aldolase/epimerase/oxygenase: folB.
* 7,8-Dihydromonapterin => 5,6,7,8-Tetrahydromonapterin. 5,6,7,8-Tetrahydromonapterin + NADP+ <=> 7,8-Dihydromonapterin + NADPH + H+ (R11019, EC 1.5.1.50). Catalysed by dihydromonapterin reductase / dihydrofolate reductase: PSPA7_1691.
* Dihydrofolate <=> Folate. Dihydrofolate + NAD+ <=> Folate + NADH + H+ (R02235, EC 1.5.1.3). Catalysed by dihydrofolate reductase: folA.
* Folate => Tetrahydrofolate. Tetrahydrofolate + 2 NAD+ <=> Folate + 2 NADH + 2 H+ (R00937, EC 1.5.1.3). Catalysed by dihydrofolate reductase: folA.
* Tetrahydrofolate <=> THF-L-glutamate. ATP + Tetrahydrofolate + L-Glutamate <=> ADP + Orthophosphate + THF-L-glutamate (R00942, EC 6.3.2.17). Catalysed by dihydrofolate synthase / folylpolyglutamate synthase: folC.
* Folate => Tetrahydrofolate. Tetrahydrofolate + 2 NADP+ <=> Folate + 2 NADPH + 2 H+ (R00940, EC 1.5.1.3). Catalysed by dihydrofolate reductase: folA.
* Dihydrofolate <=> Folate. Dihydrofolate + NADP+ <=> Folate + NADPH + H+ (R02236, EC 1.5.1.3). Catalysed by dihydrofolate reductase: folA.
* Tetrahydrobiopterin => 4a-Hydroxytetrahydrobiopterin. L-Phenylalanine + Tetrahydrobiopterin + Oxygen <=> L-Tyrosine + 4a-Hydroxytetrahydrobiopterin (R07211, EC 1.14.16.1). Catalysed by phenylalanine-4-hydroxylase: phhA (PSPA7_4644).
* 4a-Hydroxytetrahydrobiopterin => Dihydrobiopterin. 4a-Hydroxytetrahydrobiopterin <=> Dihydrobiopterin + H2O (R04734, EC 4.2.1.96). Catalysed by 4a-hydroxytetrahydrobiopterin dehydratase: phhB (PSPA7_4645).
* 7,8-Dihydrobiopterin => Tetrahydrobiopterin. Tetrahydrobiopterin + NADP+ <=> 7,8-Dihydrobiopterin + NADPH + H+ (R11765, EC 1.5.1.3). Catalysed by dihydrofolate reductase: folA.
* Chorismate => 4-Amino-4-deoxychorismate. Chorismate + L-Glutamine <=> 4-Amino-4-deoxychorismate + L-Glutamate (R01716, EC 2.6.1.85). Catalysed by para-aminobenzoate synthetase component I: pabB (PSPA7_3549).
* 4-Amino-4-deoxychorismate => 4-Aminobenzoate. 4-Amino-4-deoxychorismate <=> 4-Aminobenzoate + Pyruvate (R05553, EC 4.1.3.38). Catalysed by 4-amino-4-deoxychorismate lyase: PSPA7_2197.
* THF-polyglutamate <=> THF-polyglutamate. ATP + THF-polyglutamate(n) + L-Glutamate <=> ADP + Orthophosphate + THF-polyglutamate(n+1) (R04241, EC 6.3.2.17). Catalysed by dihydrofolate synthase / folylpolyglutamate synthase: folC.

Other genes on the map
* [EC:3.1.3.1]

Compounds on the reference map, across all species
GTP; Tetrahydrofolate; 5-Phospho-alpha-D-ribose 1-diphosphate; 4-Hydroxybenzoate; Chorismate; Glycolaldehyde; Dihydrobiopterin; Tetrahydrobiopterin; Dihydrofolate; Folate; 4-Aminobenzoate; Sepiapterin; Dihydropteroate; 5,6,7,8-Tetrahydromethanopterin; 6-(Hydroxymethyl)-7,8-dihydropterin; 2,5-Diamino-6-(5-phospho-D-ribosylamino)pyrimidin-4(3H)-one; Pyrimidodiazepine; 7,8-Dihydrobiopterin; THF-polyglutamate; 6-Pyruvoyltetrahydropterin; 6-Lactoyl-5,6,7,8-tetrahydropterin; 6-Hydroxymethyl-7,8-dihydropterin diphosphate; 7,8-Dihydroneopterin; 7,8-Dihydroneopterin 3'-triphosphate; Formamidopyrimidine nucleoside triphosphate; 2,5-Diaminopyrimidine nucleoside triphosphate; Molybdopterin; Dihydroneopterin phosphate; Neopterin; 7,8-Dihydromethanopterin; 2,5-Diamino-6-(5'-triphosphoryl-3',4'-trihydroxy-2'-oxopentyl)-amino-4-oxopyrimidine; Biopterin; THF-L-glutamate; 4-Amino-4-deoxychorismate; 4a-Hydroxytetrahydrobiopterin; 7-Cyano-7-carbaguanine; 7-Aminomethyl-7-carbaguanine; Molybdoenzyme molybdenum cofactor; Precursor Z; Tetrahydrosarcinapterin; Adenylated molybdopterin; Guanylyl molybdenum cofactor; 6-Carboxy-5,6,7,8-tetrahydropterin; 7-Carboxy-7-carbaguanine; L-threo-Tetrahydrobiopterin; 4-(beta-D-Ribofuranosyl)aniline 5'-phosphate; N-[(7,8-Dihydropterin-6-yl)methyl]-4-(beta-D-ribofuranosyl)aniline 5'-phosphate; 7,8-Dihydroneopterin 2'-phosphate; 7,8-Dihydroneopterin 2',3'-cyclic phosphate; 5,6,7,8-Tetrahydromonapterin; 7,8-Dihydromonapterin; 7,8-Dihydroxanthopterin; 7,8-Dihydromonapterin 3'-triphosphate; 4-(beta-D-Ribofuranosyl)phenol 5'-phosphate; (8S)-3',8-Cyclo-7,8-dihydroguanosine 5'-triphosphate; Cytidylyl molybdenum cofactor; Thio-molybdenum cofactor; 6-(1'-Hydroxy-2'-oxopropyl)-tetrahydropterin

The pathway described above: Folate biosynthesis - Pseudomonas paraeruginosa PA7
KEGG pathway pap00790
Class: Metabolism > Metabolism of cofactors and vitamins

Modules complete in this genome
* Tetrahydrofolate biosynthesis, GTP => THF (M00126)
* Molybdenum cofactor biosynthesis, GTP => molybdenum cofactor (M00880)
* PreQ1 biosynthesis, GTP => 7-Aminomethyl-7-deazaguanine (M00988)

Related pathways
* Purine metabolism; Benzoate degradation; Phenylalanine, tyrosine and tryptophan biosynthesis; One carbon pool by folate; Methane metabolism
